Cholesterol Metabolism in Aspergillus oryzae
Subsystem of Aor_draft (panAsp-GEM), a genome-scale metabolic model of Aspergillus oryzae. It holds 9 reactions and 5 genes.

reaction | equation | compartment | EC | gene rule | PMID
Cholestenol delta-isomerase | zymosterol → cholesta-7,24-dien-3?-ol | cytoplasm | 5.3.3.5 | AO090005001216 | -
Delta-24-sterol reductase | cholesta-7,24-dien-3?-ol + NADPH → 5alpha-cholest-7-en-3beta-ol + NADP(+) | cytoplasm | 1.3.1.72 | - | -
Sterol delta 5,6-desaturase | 5alpha-cholest-7-en-3beta-ol + NADH + oxygen → cholesta-5,7-dien-3beta-ol + H2O + NAD(+) | cytoplasm | 1.3.3.2 | AO090701000022;AO090005001107;AO090103000138 | -
7-dehydrocholesterol reductase | cholesta-5,7-dien-3beta-ol + NADPH → cholesterol + NADP(+) | cytoplasm | 1.3.1.21 | AO090003000792 | -
Sterol o-acyltransferase | acyl CoAs + cholesterol → cholesterol esters + CoA | cytoplasm | 2.3.1.26 | AO090009000480 | -
Sterol delta 5,6-desaturase | 5alpha-cholest-7-en-3beta-ol + NADH + oxygen → cholesta-5,7-dien-3beta-ol + H2O + NAD(+) | cytoplasm | 1.3.3.2 | AO090701000022;AO090005001107;AO090103000138 | -
Sterol delta 5,6-desaturase | 5alpha-cholest-7-en-3beta-ol + NADH + oxygen → cholesta-5,7-dien-3beta-ol + H2O + NAD(+) | cytoplasm | 1.3.3.2 | AO090701000022;AO090005001107;AO090103000138 | -
Cholestenol delta-isomerase | zymosterol → cholesta-7,24-dien-3?-ol | cytoplasm | 5.3.3.5 | AO090026000084 | -
Cholestenol delta-isomerase | zymosterol → cholesta-7,24-dien-3?-ol | cytoplasm | 5.3.3.5 | - | -